Xylogalacturonan biosynthesis

Organism: Glycine soja
Source: Plant Reactome R-GSO-5655010; GO: xylogalacturonan metabolic process (GO:0010398)

Inferred computationally, by protein orthology, from the curated rice pathway; names of forms and residue numbers follow that pathway's proteins.

Part of: Carbohydrate metabolism

Steps:

Step 1. homogalacturonan + UDP-xyl => xylogalacturonan + UDP
homogalacturonan + UDP-Xyl => xylogalacturonan + UDP
Compartment: Golgi lumen
Catalysed by: xylosyltransferase, UDP-xylosyltransferase activity
Where:
  UDP-Xyl = UDP-alpha-D-xylose(2-)
  xylosyltransferase = any of Homologues of XGD like (LOC_Os06g46700), Homologues of XGD like (LOC_Os07g09050)
  Homologues of XGD like (LOC_Os06g46700) = any of LOC114392929, LOC114374719, LOC114374367, LOC114373779, LOC114392046, LOC114393010, LOC114394273, LOC114392513
  Homologues of XGD like (LOC_Os07g09050) = any of LOC114400499, LOC114381874, LOC114415906, LOC114370552, LOC114402246, LOC114372413, LOC114407145, LOC114382790

Genes (16): LOC114370552, LOC114372413, LOC114373779, LOC114374367, LOC114374719, LOC114381874, LOC114382790, LOC114392046, LOC114392513, LOC114392929, LOC114393010, LOC114394273, LOC114400499, LOC114402246, LOC114407145, LOC114415906